AGORA2 Bacteroides caccae ERR1022460: Reactions with no subsystem
Organism: Bacteroides caccae ERR1022460
11 reactions and 3 genes.

1. ATP synthase (four protons for one ATP), periplasmatic
   ADP [cytosol] + 4 H+ [periplasm] + phosphate [cytosol] -> ATP [cytosol] + H2O [cytosol] + 3 H+ [cytosol]

2. cytochrome oxidase bd (ubiquinol-8: 2 protons), periplasmatic
   2 H+ [cytosol] + 0.5 O2 [cytosol] + Ubiquinol-8 [cytosol] -> H2O [cytosol] + 2 H+ [periplasm] + Ubiquinone-8 [cytosol]

3. hydrogen:ferredoxin oxidoreductase, EC 1.12.7.2
   Reduced ferredoxin -> Oxidized ferredoxin + Hydrogen  (cytosol)

4. hydrogenase (ubiquinone-8: 2 protons), periplasmatic
   Hydrogen [cytosol] + 2 H+ [cytosol] + Ubiquinone-8 [cytosol] -> 2 H+ [periplasm] + Ubiquinol-8 [cytosol]

5. NADH dehydrogenase (ubiquinone-8 ), EC 1.6.5.3
   H+ + NADH + Ubiquinone-8 -> NAD+ + Ubiquinol-8  (cytosol)
   Genes: ERR1022460.contigs.RAST.CDS.2527 or ERR1022460.contigs.RAST.CDS.2416

6. NADH dehydrogenase (ubiquinone-8 & 3.5 protons), periplasmatic
   4.5 H+ [cytosol] + NADH [cytosol] + Ubiquinone-8 [cytosol] -> 3.5 H+ [periplasm] + NAD+ [cytosol] + Ubiquinol-8 [cytosol]

7. NADH dehydrogenase (demethylmenaquinone-8 & 0 protons), EC 1.6.5.3
   2-Demethylmenaquinone 8 + H+ + NADH -> 2-Demethylmenaquinol 8 + NAD+  (cytosol)
   Genes: ERR1022460.contigs.RAST.CDS.2527 or ERR1022460.contigs.RAST.CDS.2416

8. Cytochrome c nitrite reductase, EC 1.7.2.2
   6 Ferricytochrome c + 2 H2O + Ammonium <-> 6 Ferrocytochrome C + 8 H+ + Nitrite  (cytosol)
   Genes: ERR1022460.contigs.RAST.CDS.1133

9. cytochrome oxidase bd (menaquinol-8: 2 protons), periplasmatic
   2 H+ [cytosol] + Menaquinol 8 [cytosol] + 0.5 O2 [cytosol] -> H2O [cytosol] + 2 H+ [periplasm] + Menaquinone 8 [cytosol]

10. NADH dehydrogenase (menaquinone-8 & 0 protons), EC 1.6.5.3
   H+ + Menaquinone 8 + NADH -> Menaquinol 8 + NAD+  (cytosol)
   Genes: ERR1022460.contigs.RAST.CDS.2527 or ERR1022460.contigs.RAST.CDS.2416

11. bio1
   0.0030965 10-Formyltetrahydrofolate + 0.0030965 2-Demethylmenaquinone 8 + 0.0030965 5-Methyltetrahydrofolate + 0.0030965 acyl carrier protein + 0.025011 Peptidoglycan polymer (n subunits) + 0.0030965 Adenosylcobalamin + 0.42793 L-alanine + 0.0030965 S-Adenosyl-L-methionine + 0.2467 L-arginine + 0.20083 L-asparagine + 0.20083 L-aspartate + 40.1102 ATP + 0.0030965 calcium(2+) + 0.0030965 Chloride + 0.010648 cardiolipin (tetraoctadecanoyl, n-C18:0) + 0.010648 cardiolipin (14-methyl-hexadecanoyl, anteiso-C17) + 0.010648 cardiolipin (15-methyl-hexadecanoyl, iso-C17) + 0.0030965 CoA + 0.0030965 Co2+ + 0.025011 core oligosaccharide lipid A + 0.084104 CTP + 0.0030965 Cu2+ + 0.076147 L-cysteine + 0.018402 dATP + 0.013642 dCTP + 0.013642 dGTP + DNA replication + 0.02504 dTDP-L-rhamnose + 0.018402 dTTP + 0.0030965 FAD + 0.0030965 Fe2+ + 0.0030965 Fe3+ + 0.21909 L-glutamine + 0.21909 L-glutamate + 0.50987 Glycine + 0.0030965 Reduced glutathione + 0.13541 GTP + 35.5403 H2O + 0.079264 L-histidine + 0.2418 L-isoleucine + 0.0030965 potassium + 0.02504 KDO(2)-lipid IV(A) with laurate + 0.37539 L-leucine + 0.28544 L-lysine + 0.1278 L-methionine + 0.0030965 magnesium + 0.0030965 Mn2+ + 0.0030965 Menaquinone 8 + 0.0030965 NAD+ + 0.0030965 NADP+ + 0.010648 phosphatidylethanolamine (dioctadecanoyl, n-C18:0) + 0.010648 Phosphatidylethanolamine (14-methyl-hexadecanoyl, anteiso-C17) + 0.010648 Phosphatidylethanolamine (15-methyl-hexadecanoyl, iso-C17) + 0.010648 Phosphatidylglycerol (dioctadecanoyl, n-C18:0) + 0.010648 Phosphatidylglycerol (14-methyl-hexadecanoyl, anteiso-C17) + 0.010648 Phosphatidylglycerol (15-methyl-hexadecanoyl, iso-C17) + 0.15452 L-phenylalanine + 0.0030965 Protoheme + 0.18435 L-proline + Protein biosynthesis + 0.0030965 Putrescine + 0.0030965 Pyridoxal 5-phosphate + 0.0030965 Ubiquinone-8 + 0.0030965 Riboflavin + RNA transcription + 0.17946 L-serine + 0.0030965 Siroheme + 0.0030965 sulfate + 0.0030965 Spermidine + 0.0030965 5,6,7,8-Tetrahydrofolate + 0.0030965 Thiamine diphosphate + 0.21107 L-threonine + 0.047202 L-tryptophan + 0.12068 L-tyrosine + 0.025011 Undecaprenyl diphosphate + 0.090832 UTP + 0.35223 L-valine + 0.0030965 Zinc -> 0.025011 Peptidoglycan polymer (n-1 subunits) + 40 ADP + 0.0030965 apoprotein + Produced biomass + 0.0030965 Cobinamide + 0.0030965 5,6-Dimethylbenzimidazole + 40 H+ + 39.9969 phosphate + 0.48461 Diphosphate  (cytosol)